Organism: Triticum aestivum
Source: MapMan bin assignment (PLAZA 5.0)

Genes assigned to this bin (6):
LOC123071980, LOC123063083, LOC123080283, LOC123145667, LOC123128540, LOC123138408

MapMan bin: Multi-process regulation > Programmed Cell Death (PCD) system > CPR5-CKI signalling pathway > regulatory nucleoporin (CPR5)
Identifier: 27.2.9.1
Parent bin: Multi-process regulation > Programmed Cell Death (PCD) system > CPR5-CKI signalling pathway
